Metabolic network rhea_CHICK of Gallus gallus (Chicken): one group of reactions.

- sulfite oxidase: sulfate + H2O2 <=> sulfite + O2 + H2O [generic compartment 1]. Genes: SUOX
- thiol oxidase: H2O2 + R'C(R)S-S(R)CR' <=> O2 + 2 R'C(R)SH [generic compartment 1]. Genes: QSOX1
- thioredoxin-disulfide reductase (NADPH): [thioredoxin]-dithiol + NADP(+) <=> [thioredoxin]-disulfide + NADPH [generic compartment 1]. Genes: SELENOT

Group: Oxidoreductases: acting on a sulfur group of donors (EC 1.8)
